Metabolic network rhea_CAUVN of Caulobacter vibrioides (strain NA1000 / CB15N) (Caulobacter crescentus): one group of reactions.

- UDP-N-acetylmuramate--L-alanine ligase: L-alanine + UDP-N-acetyl-alpha-D-muramate + ATP <=> ADP + H(+) + UDP-N-acetyl-alpha-D-muramoyl-L-alanine + phosphate [generic compartment 1]. Genes: CCNA_02629
- asparaginyl-tRNA synthase (glutamine-hydrolyzing): L-aspartyl-tRNA(Asn) + ATP + L-glutamine + H2O <=> ADP + L-glutamate + L-Asparaginyl-tRNA(Asn) + phosphate [generic compartment 1]. Genes: CCNA_02520
- glutaminyl-tRNA synthase (glutamine-hydrolyzing): L-glutamyl-tRNA(Gln) + ATP + L-glutamine + H2O <=> ADP + L-glutamate + L-Glutaminyl-tRNA(Gln) + phosphate [generic compartment 1]. Genes: CCNA_02519 or CCNA_02520
- 7-cyano-7-deazaguanine synthase: ADP + H(+) + 7-cyano-7-carbaguanine + phosphate + H2O <=> ATP + NH4(+) + 7-carboxy-7-carbaguanine [generic compartment 1]. Genes: CCNA_03262
- GMP synthase (glutamine-hydrolyzing): GMP + diphosphate + AMP + 2 H(+) + L-glutamate <=> XMP + ATP + L-glutamine + H2O [generic compartment 1]. Genes: CCNA_01692
- CTP synthase (glutamine hydrolyzing): UTP + ATP + NH4(+) <=> CTP + ADP + 2 H(+) + phosphate [generic compartment 1]. Genes: CCNA_01791
- CTP synthase (glutamine hydrolyzing): UTP + ATP + L-glutamine + H2O <=> CTP + ADP + 2 H(+) + L-glutamate + phosphate [generic compartment 1]. Genes: CCNA_01791
- argininosuccinate synthase: diphosphate + AMP + Argininosuccinic acid <=> L-aspartate + ATP + L-citrulline [generic compartment 1]. Genes: CCNA_00128
- UDP-N-acetylmuramoyl-L-alanine--D-glutamate ligase: ADP + UDP-N-acetyl-alpha-D-muramoyl-L-alanyl-D-glutamate + H(+) + phosphate <=> ATP + D-glutamate + UDP-N-acetyl-alpha-D-muramoyl-L-alanine [generic compartment 1]. Genes: murD
- adenylosuccinate synthase: IMP + GTP + L-aspartate + 2 H(+) <=> GDP + N6-(1,2-Dicarboxyethyl)-AMP + phosphate [generic compartment 1]. Genes: CCNA_03201
- dethiobiotin synthase: (4R,5S)-dethiobiotin + ADP + 3 H(+) + phosphate <=> (7R,8S)-7,8-diammoniononanoate + ATP + CO2 [generic compartment 1]. Genes: CCNA_01646

Group: Ligases: forming carbon-nitrogen bonds (EC 6.3)
